Glycogen biosynthesis in Penelope pileata

Class: Glycan biosynthesis. Proteins placed by automatic annotation (unreviewed entries).

Member: glycogen(starch) synthase (EC 2.4.1.11). Genes: Gys2 (PENPIL_R03632, A0A851P105)
  [(1->4)-alpha-D-glucosyl](n) + UDP-alpha-D-glucose = [(1->4)-alpha-D-glucosyl](n+1) + UDP + H(+) [RHEA:18549]
Member: UTP--glucose-1-phosphate uridylyltransferase (EC 2.7.7.9). Genes: Ugp2 (PENPIL_R03089, A0A851NHE0)
  alpha-D-glucose 1-phosphate + UTP + H(+) = UDP-alpha-D-glucose + diphosphate [RHEA:19889]
